Organism: Citrus clementina
Source: MapMan bin assignment (PLAZA 5.0)

Phase (9):
- LOC18036330 (cysteine desulfurase, mitochondrial)
- Ciclev10003949m.g
- LOC18046738 (LYR motif-containing protein 4)
- LOC18045970 (iron-sulfur cluster assembly protein 1)
- LOC18046413 (2Fe-2S ferredoxin)
- LOC18047618 (iron-sulfur cluster assembly protein 1)
- LOC18053198 (frataxin, mitochondrial)
- LOC18055781 (NADPH:adrenodoxin oxidoreductase, mitochondrial)
- Ciclev10010355m.g

Transfer phase (8):
- LOC18035181 (heat shock 70 kDa protein, mitochondrial)
- LOC18039104 (iron-sulfur cluster co-chaperone protein HscB, mitochondrial)
- LOC18039155 (iron-sulfur assembly protein IscA-like 1, mitochondrial)
- LOC18042331 (heat shock 70 kDa protein, mitochondrial)
- LOC18044927 (nifU-like protein 4, mitochondrial)
- LOC18046931 (putative transferase At4g12130, mitochondrial)
- LOC18047650 (iron-sulfur protein NUBPL)
- LOC18051311 (iron-sulfur assembly protein IscA-like 1, mitochondrial)

Export (2):
- LOC18033799 (FAD-linked sulfhydryl oxidase ERV1)
- LOC18040406 (ABC transporter B family member 25, mitochondrial)

MapMan bin: Coenzyme metabolism > iron-sulfur cluster assembly machinery > mitochondrial ISC system
Identifier: 7.11.2
Parent bin: Coenzyme metabolism > iron-sulfur cluster assembly machinery
Child terms with annotated genes: Coenzyme metabolism > iron-sulfur cluster assembly machinery > mitochondrial ISC system > assembly phase (9); Coenzyme metabolism > iron-sulfur cluster assembly machinery > mitochondrial ISC system > transfer phase (8); Coenzyme metabolism > iron-sulfur cluster assembly machinery > mitochondrial ISC system > export machinery (2)
